RNA biosynthesis > transcriptional regulation > AP2/ERF  transcription factor superfamily > transcription factor (AP2-RAV)
Malus domestica, MapMan bin assignment (PLAZA 5.0)

Identifier: 15.5.7.5
Parent bin: RNA biosynthesis > transcriptional regulation > AP2/ERF  transcription factor superfamily

Genes assigned to this bin (9):
- MD09G1084100
- MD17G1073700
- MD16G1047700
- MD15G1154300
- MD17G1073800
- MD13G1046100
- MD11G1017200
- MD02G1009000
- MD09G1083900
